# Multi-process regulation > G-protein-dependent signalling > heterotrimeric G-protein complex > canonical component alpha (GPA)

Organism: Lonicera japonica
Source: MapMan bin assignment (PLAZA 5.0)

Genes assigned to this bin (2):
- Lj7A214T26
- Lj7C211T1

Identifier: 27.9.2.1
Parent bin: Multi-process regulation > G-protein-dependent signalling > heterotrimeric G-protein complex
